Translation factors in Nitrogeniibacter mangrovi M9-3-2

Genome GCF_010983895.1 (Betaproteobacteria); 12 of 21 orthologous groups present.

- SUI1, Translation initiation factor 1 (eIF-1/SUI1) (COG0023): G3580_RS09750 (WP_173765061.1, 120 aa)
- TufA, Translation elongation factor EF-Tu, a GTPase (COG0050): G3580_RS16420 (WP_173767314.1, 396 aa)
- Pth, Peptidyl-tRNA hydrolase (COG0193; EC 3.1.1.29): G3580_RS15355 (WP_173766968.1, 201 aa)
  an N-acyl-L-alpha-aminoacyl-tRNA + H2O = an N-acyl-L-amino acid + a tRNA + H(+)
- PrfA, Protein chain release factor RF1 (COG0216): G3580_RS05395 (WP_173764289.1, 360 aa)
- Efp, Translation elongation factor P (EF-P)/translation initiation factor 5A (eIF-5A) (COG0231): G3580_RS19615 (WP_173768431.1, 185 aa)
- Tsf, Translation elongation factor EF-Ts (COG0264): G3580_RS10470 (WP_173765294.1, 295 aa)
- InfC, Translation initiation factor IF-3 (COG0290): G3580_RS06920 (WP_173768654.1, 174 aa)
- InfA, Translation initiation factor IF-1 (COG0361): G3580_RS11790 (WP_173765745.1, 80 aa), G3580_RS16305 (WP_173767272.1, 72 aa)
- FusA, Translation elongation factor EF-G, a GTPase (COG0480): G3580_RS16425 (WP_173767316.1, 697 aa)
- InfB, Translation initiation factor IF-2, a GTPase (COG0532): G3580_RS08025 (WP_173764763.1, 924 aa)
- PrfB, Protein chain release factor PrfB (COG1186): G3580_RS09460 (WP_173765012.1, 367 aa)
- PrfC, Peptide chain release factor RF-3 (COG4108): G3580_RS19420 (WP_173768363.1, 537 aa)
Not found in this genome: SUI2 (COG1093), GCD2 (COG1184), eRF1 (COG1503), GCD7 (COG1601), TIF6 (COG1976), EFB1 (COG2092), SelB (COG3276), TEF1 (COG5256), GCD11 (COG5257)
